Thiamine diphosphate biosynthesis in Faecalibacterium prausnitzii L2-6

Class: Cofactor biosynthesis. Proteins placed by automatic annotation (unreviewed entries).

Sub-pathway: 4-methyl-5-(2-phosphoethyl)-thiazole from 5-(2-hydroxyethyl)-4-methylthiazole
Step 1 of 1: hydroxyethylthiazole kinase (EC 2.7.1.50). Genes: thiM (FP2_26260, D4K0Y5)
  5-(2-hydroxyethyl)-4-methylthiazole + ATP = 4-methyl-5-(2-phosphooxyethyl)-thiazole + ADP + H(+) [RHEA:24212]

Sub-pathway: thiamine phosphate from 4-amino-2-methyl-5-diphosphomethylpyrimidine and 4-methyl-5-(2-phosphoethyl)-thiazole
Step 1 of 1: thiamine phosphate synthase (EC 2.5.1.3). Genes: thiE (FP2_26250, D4K0Y4)
  4-methyl-5-(2-phosphooxyethyl)-thiazole + 4-amino-2-methyl-5-(diphosphooxymethyl)pyrimidine + H(+) = thiamine phosphate + diphosphate [RHEA:22328]
  2-[(2R,5Z)-2-carboxy-4-methylthiazol-5(2H)-ylidene]ethyl phosphate + 4-amino-2-methyl-5-(diphosphooxymethyl)pyrimidine + 2 H(+) = thiamine phosphate + CO2 + diphosphate [RHEA:47844]
  2-(2-carboxy-4-methylthiazol-5-yl)ethyl phosphate + 4-amino-2-methyl-5-(diphosphooxymethyl)pyrimidine + 2 H(+) = thiamine phosphate + CO2 + diphosphate [RHEA:47848]

Not placed at a step:
Member: tRNA uracil 4-sulfurtransferase (EC 2.8.1.4). Genes: thiI (FP2_15530, D4JYD2)
  [ThiI sulfur-carrier protein]-S-sulfanyl-L-cysteine + a uridine in tRNA + 2 reduced [2Fe-2S]-[ferredoxin] + ATP + H(+) = [ThiI sulfur-carrier protein]-L-cysteine + a 4-thiouridine in tRNA + 2 oxidized [2Fe-2S]-[ferredoxin] + AMP + diphosphate [RHEA:24176]
  [ThiS sulfur-carrier protein]-C-terminal Gly-Gly-AMP + S-sulfanyl-L-cysteinyl-[cysteine desulfurase] + AH2 = [ThiS sulfur-carrier protein]-C-terminal-Gly-aminoethanethioate + L-cysteinyl-[cysteine desulfurase] + A + AMP + 2 H(+) [RHEA:43340]
Member: phosphomethylpyrimidine synthase (EC 4.1.99.17). Genes: thiC (FP2_26230, D4K0Y2)
  5-amino-1-(5-phospho-beta-D-ribosyl)imidazole + S-adenosyl-L-methionine = 4-amino-2-methyl-5-(phosphooxymethyl)pyrimidine + CO + 5'-deoxyadenosine + formate + L-methionine + 3 H(+) [RHEA:24840]
